A KEGG organism pathway
Organism: Jiella pelagia (Prokaryotes > Bacteria > Alphaproteobacteria > Jiella)
The steps and any description are KEGG's general ones. This genome's genes are matched to them by orthology.

## Reaction sequence 1
(1) D-Galactonate => 2-Dehydro-3-deoxy-D-galactonate. D-Galactonate <=> 2-Dehydro-3-deoxy-D-galactonate + H2O (R03033, EC 4.2.1.6). Catalysed by galactonate dehydratase: OH818_14660.
(2) 2-Dehydro-3-deoxy-D-galactonate => 2-Dehydro-3-deoxy-6-phospho-D-galactonate. ATP + 2-Dehydro-3-deoxy-D-galactonate <=> ADP + 2-Dehydro-3-deoxy-6-phospho-D-galactonate (R03387, EC 2.7.1.58). Catalysed by 2-dehydro-3-deoxygalactonokinase: OH818_09145.
(3) 2-Dehydro-3-deoxy-6-phospho-D-galactonate => D-Glyceraldehyde 3-phosphate. 2-Dehydro-3-deoxy-6-phospho-D-galactonate <=> Pyruvate + D-Glyceraldehyde 3-phosphate (R01064, EC 4.1.2.21). Catalysed by 2-dehydro-3-deoxyphosphogalactonate aldolase: OH818_09140.
(4) D-Glyceraldehyde 3-phosphate => 3-Phospho-D-glyceroyl phosphate. D-Glyceraldehyde 3-phosphate + Orthophosphate + NAD+ <=> 3-Phospho-D-glyceroyl phosphate + NADH + H+ (R01061, EC 1.2.1.12, 1.2.1.59). Catalysed by glyceraldehyde 3-phosphate dehydrogenase (phosphorylating): gap (OH818_08815), OH818_22830; glyceraldehyde-3-phosphate dehydrogenase (NAD(P)+) (phosphorylating): OH818_24235. Alternatively: D-Glyceraldehyde 3-phosphate + Orthophosphate + NADP+ <=> 3-Phospho-D-glyceroyl phosphate + NADPH + H+ (R01063, EC 1.2.1.59). Catalysed by glyceraldehyde-3-phosphate dehydrogenase (NAD(P)+) (phosphorylating): OH818_24235.
(5) 3-Phospho-D-glyceroyl phosphate => 3-Phospho-D-glycerate. ATP + 3-Phospho-D-glycerate <=> ADP + 3-Phospho-D-glyceroyl phosphate (R01512, EC 2.7.2.3). Catalysed by phosphoglycerate kinase: OH818_21735.

## Further reactions
  D-Galactose <=> alpha-D-Galactose (R10619, EC 5.1.3.3). Catalysed by aldose 1-epimerase: OH818_18310.
  UDP-alpha-D-galactose <=> UDP-alpha-D-galactofuranose (R00505, EC 5.4.99.9). Catalysed by UDP-galactopyranose mutase: glf (OH818_05275).
  D-Galactose => D-Galactono-1,4-lactone. D-Galactose + NAD+ <=> D-Galactono-1,4-lactone + NADH + H+ (R01094, EC 1.1.1.48). Catalysed by D-galactose 1-dehydrogenase: OH818_09150.
  D-Galactose => D-Galactono-1,4-lactone. D-Galactose + NADP+ <=> D-Galactono-1,4-lactone + NADPH + H+ (R01097, EC 1.1.1.48). Catalysed by D-galactose 1-dehydrogenase: OH818_09150.
  alpha-D-Glucose <=> alpha-D-Glucose 6-phosphate. ATP + alpha-D-Glucose <=> ADP + alpha-D-Glucose 6-phosphate (R01786, EC 2.7.1.2). Catalysed by glucokinase: OH818_14090.
  Sucrose => D-Glucose + D-Fructose. Sucrose + H2O <=> D-Fructose + D-Glucose (R00801, EC 3.2.1.20). Catalysed by alpha-glucosidase: OH818_08720.
  D-Glucose 1-phosphate <=> UDP-glucose. UTP + D-Glucose 1-phosphate <=> Diphosphate + UDP-glucose (R00289, EC 2.7.7.9). Catalysed by UTP--glucose-1-phosphate uridylyltransferase: galU (OH818_07185).

## Compounds on the reference map, across all species
UDP-glucose; D-Glucose; UDP-alpha-D-galactose; D-Fructose 6-phosphate; Sucrose; D-Fructose; D-Glucose 1-phosphate; Glycerone phosphate; Glycerol; D-Glyceraldehyde 3-phosphate; D-Galactose; myo-Inositol; D-Mannose; Lactose; alpha-D-Glucose; alpha-D-Galactose 1-phosphate; Raffinose; D-Glyceraldehyde; alpha-D-Glucose 6-phosphate; D-Sorbitol; D-Tagatose; D-Galactonate; alpha-D-Galactose; D-Tagatose 6-phosphate; D-Galactose 6-phosphate; N-Acetyl-D-galactosamine; 2-Dehydro-3-deoxy-D-galactonate; alpha-D-Galactosyl-(1->3)-1D-myo-inositol; 2-Dehydro-3-deoxy-6-phospho-D-galactonate; Stachyose; Galactitol; D-Galactosamine; D-Galactono-1,5-lactone; D-Galactono-1,4-lactone; UDP-alpha-D-galactofuranose; D-Tagatose 1,6-bisphosphate; Lactose 6'-phosphate; Melibiitol; Epimelibiose; 3-beta-D-Galactosyl-sn-glycerol; Melibiose; D-Gal alpha 1->6D-Gal alpha 1->6D-Glucose; Galactan; Galactitol 1-phosphate; N-Acetyl-D-galactosamine 6-phosphate; D-Galactosamine 6-phosphate

Name of this pathway: Galactose metabolism - Jiella pelagia
KEGG pathway jie00052
Class: Metabolism > Carbohydrate metabolism

## Modules complete in this genome
  Galactonate degradation, De Ley-Doudoroff pathway, galactonate => glycerate-3P (M00552)

## Related pathways
  Glycolysis / Gluconeogenesis; Pentose phosphate pathway; Pentose and glucuronate interconversions; Fructose and mannose metabolism; Amino sugar and nucleotide sugar metabolism
